Protein sumoylation in Phtheirospermum japonicum

Class: Protein modification. Proteins placed by automatic annotation (unreviewed entries).

Other members. Genes: PHJA_000108400 (A0A830B2R1), PHJA_000734100 (A0A830BNU3)
